Urea cycle in Halohasta litchfieldiae

Class: Nitrogen metabolism. Proteins placed by automatic annotation (unreviewed entries).

Sub-pathway: L-ornithine and urea from L-arginine
Step 1 of 1: arginase (EC 3.5.3.1). Genes: SAMN05444271_12058 (A0A1H6VWY5)
  L-arginine + H2O = urea + L-ornithine [RHEA:20569]
